Lysine metabolism in Cellulophaga algicola DSM 14237
Subsystem of EMBL GEMs Cellulophaga algicola DSM 14237, a genome-scale metabolic model of Cellulophaga algicola DSM 14237. It holds 16 reactions and 10 genes.
The model file names no subsystems; reactions are grouped by the subsystem or pathway that their identifiers have in BiGG, VMH, KEGG or MetaCyc, so a group may be only a fragment of its pathway.

1. Lysine oxygenase (LYSMO), EC 1.13.12.2
   L-Lysine + O2 → CO2 + H+ + H2O + 5-Aminopentanamide  (cytosol)

2. APENTAMAH, EC 3.5.1.30
   H2O + 5-Aminopentanamide → 5-Aminopentanoate + Ammonia  (cytosol)
   Genes: WP_013549977.1

3. 5-aminopentanoate:2-oxoglutarate aminotransferase (APTNAT), EC 2.6.1.48
   2-Oxoglutarate + 5-Aminopentanoate ⇌ L-Glutamate + 5-Oxopentanoate  (cytosol)

4. 2 aminoadipate transaminase (AATA), EC 2.6.1.39
   L-Glutamate + 2 Oxoadipate ⇌ 2-Oxoglutarate + L 2 Aminoadipate  (cytosol)

5. D Lysine2 oxoglutarate aminotransferase (DLYSOXGAT)
   2-Oxoglutarate + D-Lysine ⇌ D-Glutamate + 6-Amino-2-oxohexanoate  (cytosol)

6. PPD2CSPp spontaneous cyclization reaction (AOXHEXCYCL)
   6-Amino-2-oxohexanoate ⇌ H2O + Delta1-Piperideine-2-carboxylate  (cytosol)

7. L PipecolateNADP 2 oxidoreductase (1PPDCRc), EC 1.5.1.21
   H+ + NADPH + Delta1-Piperideine-2-carboxylate → NADP+ + L-Pipecolate  (cytosol)

8. L Pipecolateoxygen 1 6 oxidoreductase (LPCOXc), EC 1.5.3.7
   O2 + L-Pipecolate → H+ + Hydrogen peroxide + 2,3,4,5-Tetrahydropyridine-2-carboxylate  (cytosol)

9. AAPSAS (AADSACYCL), EC 1.2.1.31, 1.4.1.18
   H+ + H2O + 2,3,4,5-Tetrahydropyridine-2-carboxylate ⇌ L 2 Aminoadipate 6 semialdehyde  (cytosol)

10. L-aminoadipate-semialdehyde dehydrogenase (NADH) (AASAD3), EC 1.2.1.31
   H2O + NAD+ + L 2 Aminoadipate 6 semialdehyde → 2 H+ + NADH + L 2 Aminoadipate  (cytosol)
   Genes: WP_013550029.1

11. Glutarate-semialdehyde:NAD+ oxidoreductase (OXPTNDH), EC 1.2.1.20
   H2O + NAD+ + 5-Oxopentanoate → 2 H+ + NADH + Glutarate  (cytosol)
   Genes: WP_013549199.1 or WP_013549255.1 or WP_013551683.1 or WP_013552668.1

12. Glutaryl-CoA synthetase (GLCOAS), EC 6.2.1.6
   ATP + CoA + Glutarate → ADP + Phosphate + Glutaryl-CoA  (cytosol)
   Genes: WP_013552853.1

13. Glutaryl-CoA dehydrogenase (citosol) (GLUTCOADHc), EC 1.3.99.7
   FAD + H+ + Glutaryl-CoA → Crotonoyl-CoA + CO2 + FADH2  (cytosol)
   Genes: WP_013550689.1

14. Lysine racemase (LYSRC), EC 5.1.1.9
   L-Lysine ⇌ D-Lysine  (cytosol)

15. 2 Oxoadipatelipoamde 2 oxidoreductase decarboxylating and acceptor succinylating (OXOADLR), EC 1.2.4.2
   H+ + 2 Oxoadipate + Lipoamide → CO2 + S-Glutaryldihydrolipoamide  (cytosol)
   Genes: WP_013550799.1

16. Glutaryl CoAdihydrolipoamide S succinyltransferase (GLCOASYNT), EC 2.3.1.61
   CoA + S-Glutaryldihydrolipoamide → Dihydrolipoamide + Glutaryl-CoA  (cytosol)
   Genes: WP_013550798.1

Genes: WP_013550029.1, WP_013549977.1, WP_013552853.1, WP_013550798.1, WP_013550689.1, WP_013550799.1, WP_013549199.1, WP_013549255.1, WP_013551683.1, WP_013552668.1